MapMan bin: Protein modification > glycosylation > O-linked glycosylation > serine/threonine O-linked glycosylation > O-fucosyltransferase (OFT1)
Species: Carpinus fangiana
Database: MapMan bin assignment (PLAZA 5.0)
Identifier: 18.1.2.2.3
Parent bin: Protein modification > glycosylation > O-linked glycosylation > serine/threonine O-linked glycosylation

Genes assigned to this bin (1):
- Cfa000731
